Organism: Magnolia biondii
Source: MapMan bin assignment (PLAZA 5.0)

Genes assigned to this bin (1):
- MBI02_g32604_MAGBIO

MapMan bin: Cytoskeleton organisation > plastid movement > accessory motility factor (KAC)
Identifier: 20.5.2
Parent bin: Cytoskeleton organisation > plastid movement
